IMP biosynthesis via de novo pathway in Sphingomonas oleivorans

Class: Purine metabolism. Proteins placed by automatic annotation (unreviewed entries).

Sub-pathway: 5-amino-1-(5-phospho-D-ribosyl)imidazole from N(2)-formyl-N(1)-(5-phospho-D-ribosyl)glycinamide
Step 1 of 2: phosphoribosylformylglycinamidine synthase (EC 6.3.5.3). Genes: purL (CLG96_08995, A0A2T5FYS6), purS (CLG96_02400, A0A2T5G1J0)
  N(2)-formyl-N(1)-(5-phospho-beta-D-ribosyl)glycinamide + L-glutamine + ATP + H2O = 2-formamido-N(1)-(5-O-phospho-beta-D-ribosyl)acetamidine + L-glutamate + ADP + phosphate + H(+) [RHEA:17129]
Step 1 of 2: phosphoribosylformylglycinamidine synthase (EC 6.3.5.3); glutaminase (EC 3.5.1.2). Genes: purQ (CLG96_02405, A0A2T5G1J4)
  N(2)-formyl-N(1)-(5-phospho-beta-D-ribosyl)glycinamide + L-glutamine + ATP + H2O = 2-formamido-N(1)-(5-O-phospho-beta-D-ribosyl)acetamidine + L-glutamate + ADP + phosphate + H(+) [RHEA:17129]
  L-glutamine + H2O = L-glutamate + NH4(+) [RHEA:15889]
Step 2 of 2: phosphoribosylformylglycinamidine cyclo-ligase (EC 6.3.3.1). Genes: purM (CLG96_13635, A0A2T5FWJ9)
  2-formamido-N(1)-(5-O-phospho-beta-D-ribosyl)acetamidine + ATP = 5-amino-1-(5-phospho-beta-D-ribosyl)imidazole + ADP + phosphate + H(+) [RHEA:23032]

Sub-pathway: 5-amino-1-(5-phospho-D-ribosyl)imidazole-4-carboxylate from 5-amino-1-(5-phospho-D-ribosyl)imidazole (N5-CAIR route)
Step 1 of 2: 5-(carboxyamino)imidazole ribonucleotide synthase (EC 6.3.4.18). Genes: purK (CLG96_10065, A0A2T5FXD4)
  5-amino-1-(5-phospho-beta-D-ribosyl)imidazole + hydrogencarbonate + ATP = 5-carboxyamino-1-(5-phospho-D-ribosyl)imidazole + ADP + phosphate + 2 H(+) [RHEA:19317]
Step 2 of 2: 5-(carboxyamino)imidazole ribonucleotide mutase (EC 5.4.99.18). Genes: purE (CLG96_10070, A0A2T5FXY2)
  5-carboxyamino-1-(5-phospho-D-ribosyl)imidazole + H(+) = 5-amino-1-(5-phospho-D-ribosyl)imidazole-4-carboxylate [RHEA:13193]

Sub-pathway: 5-amino-1-(5-phospho-D-ribosyl)imidazole-4-carboxamide from 5-amino-1-(5-phospho-D-ribosyl)imidazole-4-carboxylate
Step 1 of 2: phosphoribosylaminoimidazolesuccinocarboxamide synthase (EC 6.3.2.6). Genes: purC (CLG96_02395, A0A2T5G1J6)
  5-amino-1-(5-phospho-D-ribosyl)imidazole-4-carboxylate + L-aspartate + ATP = (2S)-2-[5-amino-1-(5-phospho-beta-D-ribosyl)imidazole-4-carboxamido]succinate + ADP + phosphate + 2 H(+) [RHEA:22628]
Step 2 of 2: adenylosuccinate lyase (EC 4.3.2.2). Genes: CLG96_15080 (A0A2T5FUX5)
  N(6)-(1,2-dicarboxyethyl)-AMP = fumarate + AMP [RHEA:16853]
  (2S)-2-[5-amino-1-(5-phospho-beta-D-ribosyl)imidazole-4-carboxamido]succinate = 5-amino-1-(5-phospho-beta-D-ribosyl)imidazole-4-carboxamide + fumarate [RHEA:23920]

Sub-pathway: IMP from 5-formamido-1-(5-phospho-D-ribosyl)imidazole-4-carboxamide
Step 1 of 1: IMP cyclohydrolase (EC 3.5.4.10); phosphoribosylaminoimidazolecarboxamide formyltransferase (EC 2.1.2.3). Genes: purH (CLG96_04715, A0A2T5G2N0)
  IMP + H2O = 5-formamido-1-(5-phospho-D-ribosyl)imidazole-4-carboxamide [RHEA:18445]
  (6R)-10-formyltetrahydrofolate + 5-amino-1-(5-phospho-beta-D-ribosyl)imidazole-4-carboxamide = 5-formamido-1-(5-phospho-D-ribosyl)imidazole-4-carboxamide + (6S)-5,6,7,8-tetrahydrofolate [RHEA:22192]

Sub-pathway: N(1)-(5-phospho-D-ribosyl)glycinamide from 5-phospho-alpha-D-ribose 1-diphosphate
Step 1 of 2: amidophosphoribosyltransferase (EC 2.4.2.14). Genes: purF (CLG96_17315, A0A2T5FTB6)
  5-phospho-beta-D-ribosylamine + L-glutamate + diphosphate = 5-phospho-alpha-D-ribose 1-diphosphate + L-glutamine + H2O [RHEA:14905]
Step 2 of 2: phosphoribosylamine--glycine ligase (EC 6.3.4.13). Genes: purD (CLG96_02660, A0A2T5G1L8)
  5-phospho-beta-D-ribosylamine + glycine + ATP = N(1)-(5-phospho-beta-D-ribosyl)glycinamide + ADP + phosphate + H(+) [RHEA:17453]

Sub-pathway: formate from 10-formyl-5,6,7,8-tetrahydrofolate
Step 1 of 1: formyltetrahydrofolate deformylase (EC 3.5.1.10). Genes: purU (CLG96_00775, A0A2T5G0N8), purU (CLG96_04570, A0A2T5G2L0)
  (6R)-10-formyltetrahydrofolate + H2O = (6S)-5,6,7,8-tetrahydrofolate + formate + H(+) [RHEA:19833]
